Nucleotide Metabolism in Microbacterium resistens NBRC 103078
Subsystem of EMBL GEMs Microbacterium resistens NBRC 103078, a genome-scale metabolic model of Microbacterium resistens NBRC 103078. It holds 3 reactions and 3 genes.
The model file names no subsystems; reactions are grouped by the subsystem or pathway that their identifiers have in BiGG, VMH, KEGG or MetaCyc, so a group may be only a fragment of its pathway.

1. Adenylate kinase (Inorganic triphosphate), EC 2.7.4.3
   AMP + Inorganic triphosphate ⇌ ADP + Diphosphate  (cytosol)
   Genes: WP_067242080.1

2. CTP synthase  NH3, EC 6.3.4.2
   ATP + Ammonium + UTP → ADP + CTP + 2 H+ + Phosphate  (cytosol)
   Genes: WP_067243672.1

3. 5-Methylcytosine aminohydrolase, EC 3.5.4.1
   H+ + H2O + 5-Methylcytosine ⇌ Ammonium + Thymine  (cytosol)
   Genes: WP_084344558.1